Pantothenate and CoA biosynthesis in Lelliottia amnigena
Subsystem of Lelliottia_amnigena_S20_bc20__testmultiplegenomes_RAST_fbamodel_SEED_model (TheMEMOLab/SalmonMicrobialGenomeAtlas_SMGA), a genome-scale metabolic model of Lelliottia amnigena. It holds 13 reactions and 14 genes.
The model file names no subsystems; reactions are grouped by the subsystem or pathway that their identifiers have in BiGG, VMH, KEGG or MetaCyc, so a group may be only a fragment of its pathway.

1. ATP:pantothenate 4'-phosphotransferase, EC 2.7.1.33
   ATP + PAN => ADP + H+ + 4-phosphopantothenate  (cytosol_0)
   Genes: Lelliottia_amnigena_S20_bc20__testmultiplegenomes.RAST.CDS.4670

2. 4 Phosphopantothenate L cysteine ligase, EC 6.3.2.5
   CTP + L-Cysteine + 4-phosphopantothenate => PPi + CMP + 2 H+ + (R)-4'-Phosphopantothenoyl-L-cysteine  (cytosol_0)
   Genes: Lelliottia_amnigena_S20_bc20__testmultiplegenomes.RAST.CDS.4475 or Lelliottia_amnigena_S20_bc20__testmultiplegenomes.RAST.CDS.4474

3. N-[(R)-4'-Phosphopantothenoyl]-L-cysteine carboxy-lyase, EC 4.1.1.36
   H+ + (R)-4'-Phosphopantothenoyl-L-cysteine => CO2 + Phosphopantetheine  (cytosol_0)
   Genes: Lelliottia_amnigena_S20_bc20__testmultiplegenomes.RAST.CDS.4474 or Lelliottia_amnigena_S20_bc20__testmultiplegenomes.RAST.CDS.4475

4. ATP:pantetheine-4'-phosphate adenylyltransferase, EC 2.7.7.3
   ATP + Phosphopantetheine => PPi + Dephospho-CoA  (cytosol_0)
   Genes: Lelliottia_amnigena_S20_bc20__testmultiplegenomes.RAST.CDS.4482

5. ATP:dephospho-CoA 3'-phosphotransferase, EC 2.7.1.24
   ATP + Dephospho-CoA => ADP + CoA + H+  (cytosol_0)
   Genes: Lelliottia_amnigena_S20_bc20__testmultiplegenomes.RAST.CDS.5139

6. 4 Phosphopantothenate L cysteine ligase, EC 6.3.2.5, 6.3.2.51
   ATP + L-Cysteine + 4-phosphopantothenate => PPi + AMP + 2 H+ + (R)-4'-Phosphopantothenoyl-L-cysteine  (cytosol_0)
   Genes: Lelliottia_amnigena_S20_bc20__testmultiplegenomes.RAST.CDS.4475 or Lelliottia_amnigena_S20_bc20__testmultiplegenomes.RAST.CDS.4474

7. Pantoate NADP plus 2 oxidoreductase, EC 1.1.1.169
   NADP + Pantoate <=> NADPH + H+ + 2-Dehydropantoate  (cytosol_0)
   Genes: Lelliottia_amnigena_S20_bc20__testmultiplegenomes.RAST.CDS.566 or Lelliottia_amnigena_S20_bc20__testmultiplegenomes.RAST.CDS.243 or Lelliottia_amnigena_S20_bc20__testmultiplegenomes.RAST.CDS.244

8. 5 10 Methylenetetrahydrofolate 3 methyl 2 oxobutanoate hydroxymethyltransferase, EC 2.1.2.11
   H2O + 3-Methyl-2-oxobutanoate + 5-10-Methylenetetrahydrofolate <=> Tetrahydrofolate + 2-Dehydropantoate  (cytosol_0)
   Genes: Lelliottia_amnigena_S20_bc20__testmultiplegenomes.RAST.CDS.5058 or Lelliottia_amnigena_S20_bc20__testmultiplegenomes.RAST.CDS.5057

9. ATP:pantothenate 4'-phosphotransferase, EC 2.7.1.33, 2.7.1.34
   ATP + Pantetheine => ADP + H+ + Phosphopantetheine  (cytosol_0)
   Genes: Lelliottia_amnigena_S20_bc20__testmultiplegenomes.RAST.CDS.4670

10. 2,3-Dihydroxy-3-methylbutanoate:NADP+ oxidoreductase (isomerizing), EC 1.1.1.86
   NADPH + H+ + ALCTT <=> NADP + 2,3-Dihydroxy-isovalerate  (cytosol_0)
   Genes: Lelliottia_amnigena_S20_bc20__testmultiplegenomes.RAST.CDS.4077

11. 2,3-Dihydroxy-3-methylbutanoate hydro-lyase, EC 4.2.1.9
   2,3-Dihydroxy-isovalerate => H2O + 3-Methyl-2-oxobutanoate  (cytosol_0)
   Genes: Lelliottia_amnigena_S20_bc20__testmultiplegenomes.RAST.CDS.4082

12. [Acyl-carrier-protein] 4'-pantetheine-phosphohydrolase, EC 3.1.4.14
   H2O + ACP => 2 H+ + Phosphopantetheine + apo-ACP  (cytosol_0)
   Genes: Lelliottia_amnigena_S20_bc20__testmultiplegenomes.RAST.CDS.293 or Lelliottia_amnigena_S20_bc20__testmultiplegenomes.RAST.CDS.292

13. CoA:apo-[acyl-carrier-protein] pantetheinephosphotransferase, EC 2.7.8.-, 2.7.8.7
   CoA + apo-ACP => ACP + Adenosine 3-5-bisphosphate  (cytosol_0)
   Genes: unknown gene